Organism: Streptomyces nymphaeiformis. Proteins placed by automatic annotation (unreviewed entries).

Sub-pathway: (S)-tetrahydrodipicolinate from L-aspartate
Step 1 of 4: aspartate kinase (EC 2.7.2.4). Genes: GGE06_003015 (A0A7W7TZ79)
  L-aspartate + ATP = 4-phospho-L-aspartate + ADP [RHEA:23776]
Step 2 of 4: aspartate-semialdehyde dehydrogenase (EC 1.2.1.11). Genes: asd (GGE06_000334, A0A7W7TU98), GGE06_003014 (A0A7W7TZ75)
  L-aspartate 4-semialdehyde + phosphate + NADP(+) = 4-phospho-L-aspartate + NADPH + H(+) [RHEA:24284]
Step 3 of 4: 4-hydroxy-tetrahydrodipicolinate synthase (EC 4.3.3.7). Genes: dapA (GGE06_001087, A0A7W7TVN4), dapA (GGE06_003577, A0A7W7U0B9)
  L-aspartate 4-semialdehyde + pyruvate = (2S,4S)-4-hydroxy-2,3,4,5-tetrahydrodipicolinate + H2O + H(+) [RHEA:34171]
Step 4 of 4: 4-hydroxy-tetrahydrodipicolinate reductase (EC 1.17.1.8). Genes: dapB (GGE06_003581, A0A7W7U0A1)
  (S)-2,3,4,5-tetrahydrodipicolinate + NAD(+) + H2O = (2S,4S)-4-hydroxy-2,3,4,5-tetrahydrodipicolinate + NADH + H(+) [RHEA:35323]
  (S)-2,3,4,5-tetrahydrodipicolinate + NADP(+) + H2O = (2S,4S)-4-hydroxy-2,3,4,5-tetrahydrodipicolinate + NADPH + H(+) [RHEA:35331]

Sub-pathway: LL-2,6-diaminopimelate from (S)-tetrahydrodipicolinate (succinylase route)
Step 1 of 3: 2,3,4,5-tetrahydropyridine-2,6-dicarboxylate N-succinyltransferase (EC 2.3.1.117). Genes: dapD (GGE06_001086, A0A7W7TVR5)
  (S)-2,3,4,5-tetrahydrodipicolinate + succinyl-CoA + H2O = (S)-2-succinylamino-6-oxoheptanedioate + CoA [RHEA:17325]

Sub-pathway: DL-2,6-diaminopimelate from LL-2,6-diaminopimelate
Step 1 of 1: diaminopimelate epimerase (EC 5.1.1.7). Genes: dapF (GGE06_006242, A0A7W7XEL0)
  (2S,6S)-2,6-diaminopimelate = meso-2,6-diaminopimelate [RHEA:15393]

Sub-pathway: L-lysine from DL-2,6-diaminopimelate
Step 1 of 1: diaminopimelate decarboxylase (EC 4.1.1.20). Genes: lysA (GGE06_002359, A0A7W7TY02), lysA (GGE06_003941, A0A7W7U0Z3)
  meso-2,6-diaminopimelate + H(+) = L-lysine + CO2 [RHEA:15101]

Pathway: L-lysine biosynthesis via DAP pathway (amino-acid biosynthesis) in Streptomyces nymphaeiformis.
